Pathway: SNARE interactions in vesicular transport - Leishmania mexicana
KEGG pathway lmi04130
Organism: Leishmania mexicana (Eukaryotes > Protists > Euglenozoa > Kinetoplasts)
Derived from the reference map by orthology, which does not show that the pathway is active here.
Only part of this genome's gene assignments is listed here.
Class: Genetic Information Processing > Folding, sorting and degradation

## Interactions and regulation (reference wiring, genes placed by orthology)
  LMXM_25_0090 [BET1] activates LMXM_31_0070 [STX5].

## Genes
  LMXM_32_1340: putative vesicle-associated membrane protein [K08489]
  LMXM_31_0070: putative syntaxin 5 [K08490]
  LMXM_25_0090: hypothetical protein [K08504]
  LMXM_06_0820: hypothetical protein [K08506]
